Organism: Luteimonas gilva. Proteins placed by automatic annotation (unreviewed entries).

Sub-pathway: L-tryptophan from chorismate
Step 1 of 5: anthranilate synthase (EC 4.1.3.27). Genes: trpE (FCE95_16165, A0A4U5JP87)
  chorismate + L-glutamine = anthranilate + pyruvate + L-glutamate + H(+) [RHEA:21732]
Step 2 of 5: anthranilate phosphoribosyltransferase (EC 2.4.2.18). Genes: trpD (FCE95_16200, A0A4U5JJV1)
  N-(5-phospho-beta-D-ribosyl)anthranilate + diphosphate = 5-phospho-alpha-D-ribose 1-diphosphate + anthranilate [RHEA:11768]
Step 3 of 5: phosphoribosylanthranilate isomerase (EC 5.3.1.24). Genes: trpF (FCE95_04655, A0A4U5JZ77)
  N-(5-phospho-beta-D-ribosyl)anthranilate = 1-(2-carboxyphenylamino)-1-deoxy-D-ribulose 5-phosphate [RHEA:21540]
Step 4 of 5: indole-3-glycerol-phosphate synthase (EC 4.1.1.48). Genes: trpC (FCE95_16210, A0A4U5JLR1)
  1-(2-carboxyphenylamino)-1-deoxy-D-ribulose 5-phosphate + H(+) = (1S,2R)-1-C-(indol-3-yl)glycerol 3-phosphate + CO2 + H2O [RHEA:23476]
Step 5 of 5: tryptophan synthase (EC 4.2.1.20). Genes: trpA (FCE95_04640, A0A4U5JVH1), trpB (FCE95_04650, A0A4U5JYH1)
  (1S,2R)-1-C-(indol-3-yl)glycerol 3-phosphate + L-serine = D-glyceraldehyde 3-phosphate + L-tryptophan + H2O [RHEA:10532]

Pathway: L-tryptophan biosynthesis (amino-acid biosynthesis) in Luteimonas gilva.
